# Cell cycle organisation > cytokinesis > preprophase microtubule organization > TON1-TRM-PP2A (TTP) preprophase band formation complex > catalytic component PP2A-phosphatase

Organism: Allium sativum
Source: MapMan bin assignment (PLAZA 5.0)

Genes assigned to this bin (4):
- Asa0G03506
- Asa2G06700
- Asa7G04791
- Asa7G04793

Identifier: 13.4.1.2.3
Parent bin: Cell cycle organisation > cytokinesis > preprophase microtubule organization > TON1-TRM-PP2A (TTP) preprophase band formation complex
